Organism: Oryza sativa Japonica Group
Source: MapMan bin assignment (MapMan store resource 541)

Genes assigned to this bin (3):
- LOC4332480 (uncharacterized LOC4332480)
- LOC4349273 (uncharacterized LOC4349273)
- LOC_Os06g50880

MapMan bin: Protein homeostasis > ubiquitin-proteasome system > ubiquitin-fold protein conjugation > Cullin-based ubiquitylation complexes > CUL4-DDB1 E3 ubiquitin ligase complexes > substrate adaptor activities > substrate adaptor (ABD1)
Identifier: 19.2.2.8.3.4.2
Parent bin: Protein homeostasis > ubiquitin-proteasome system > ubiquitin-fold protein conjugation > Cullin-based ubiquitylation complexes > CUL4-DDB1 E3 ubiquitin ligase complexes > substrate adaptor activities
